Cationic antimicrobial peptide (CAMP) resistance - Campylobacter subantarcticus LMG 24374
KEGG pathway csm01503
Organism: Campylobacter subantarcticus LMG 24374 (Prokaryotes > Bacteria > Campylobacterota > Campylobacter)
Projected from a reference pathway through KEGG orthologs, so not all of it need apply to this organism.
Class: Human Diseases > Drug resistance: antimicrobial

Interactions and regulation (reference wiring, genes placed by orthology):
  Key: -> activation, -| inhibition, => induced expression, =| repressed expression, --- binding, -+- dissociation, ..> indirect effect, -/- lost interaction, ... state change.
  cmeA --- cmeB
  lpxA -> KDO2-lipid A

Genes:
  eptA (CSUB8521_0056): lipidA/FlgG phosphoethanolamine transferase [K03760; EC 2.7.8.43]
  amiA (CSUB8521_0657): N-acetylmuramoyl-L-alanine amidase [K01448; EC 3.5.1.28]
  htrA (CSUB8521_0830): periplasmic heat shock serine protease HtrA, Do family [K04771; EC 3.4.21.107]
  cmeA (CSUB8521_1769): multidrug efflux system CmeABC, periplasmic fusion protein CmeA [K03585]
  cmeB (CSUB8521_1770): multidrug efflux system CmeABC, inner membrane drug transporter CmeB [K18138]
  lpxA (CSUB8521_1590): UDP-N-acetylglucosamine acyltransferase [K00677; EC 2.3.1.129]
